Organism: Pedobacter yonginensis. Proteins placed by automatic annotation (unreviewed entries).

Other members. Genes: DHW03_04910 (A0A317ERP4)

Pathway: staphyloxanthin biosynthesis (carotenoid biosynthesis) in Pedobacter yonginensis.
